L-tryptophan biosynthesis in Spartinivicinus marinus

Class: Amino-acid biosynthesis. Proteins placed by automatic annotation (unreviewed entries).

Sub-pathway: L-tryptophan from chorismate
Step 1 of 5: anthranilate synthase (EC 4.1.3.27). Genes: trpE (H0A36_20195, A0A853I9B1)
  chorismate + L-glutamine = anthranilate + pyruvate + L-glutamate + H(+) [RHEA:21732]
Step 2 of 5: anthranilate phosphoribosyltransferase (EC 2.4.2.18). Genes: trpD (H0A36_20185, A0A853I313)
  N-(5-phospho-beta-D-ribosyl)anthranilate + diphosphate = 5-phospho-alpha-D-ribose 1-diphosphate + anthranilate [RHEA:11768]
Step 3 of 5: phosphoribosylanthranilate isomerase (EC 5.3.1.24). Genes: trpF (H0A36_10780, A0A853IB82)
  N-(5-phospho-beta-D-ribosyl)anthranilate = 1-(2-carboxyphenylamino)-1-deoxy-D-ribulose 5-phosphate [RHEA:21540]
Step 4 of 5: indole-3-glycerol-phosphate synthase (EC 4.1.1.48). Genes: trpC (H0A36_20180, A0A853I6F9)
  1-(2-carboxyphenylamino)-1-deoxy-D-ribulose 5-phosphate + H(+) = (1S,2R)-1-C-(indol-3-yl)glycerol 3-phosphate + CO2 + H2O [RHEA:23476]
Step 5 of 5: tryptophan synthase (EC 4.2.1.20). Genes: trpA (H0A36_10790, A0A853IAC0), trpB (H0A36_10785, A0A853IG40)
  (1S,2R)-1-C-(indol-3-yl)glycerol 3-phosphate + L-serine = D-glyceraldehyde 3-phosphate + L-tryptophan + H2O [RHEA:10532]
